EMBL GEMs Methylogaea oryzae JCM 16910: Murein Recycling
Organism: Methylogaea oryzae JCM 16910
27 reactions and 13 genes.
The model file names no subsystems; reactions are grouped by the subsystem or pathway that their identifiers have in BiGG, VMH, KEGG or MetaCyc, so a group may be only a fragment of its pathway.

1. D alanine D alanine dipeptidase, EC 3.4.13.22
   D-Alanyl-D-alanine + H2O → 2 D-Alanine  (periplasm)

2. Murein D,D-endopeptidase (murein4px4px4p) (periplasm)
   H2O + Three disacharide linked murein units (tetrapeptide crosslinked tetrapeptide (A2pm->D-ala) & tetrapeptide corsslinked tetrapeptide (A2pm->D-ala)) (middle of chain) → Three disacharide linked murein units (tetrapeptide crosslinked tetrapeptide (A2pm->D-ala), one uncrosslinked tetrapaptide) (middle of chain)  (periplasm)

3. Murein lytic transglycosylase (murein4px4p4p) (periplasm)
   Three disacharide linked murein units (tetrapeptide crosslinked tetrapeptide (A2pm->D-ala), one uncrosslinked tetrapaptide) (middle of chain) → N-Acetyl-D-glucosamine(anhydrous)N-Acetylmuramyl-tetrapeptide + Two disacharide linked murein units, tetrapeptide corsslinked tetrapeptide (A2pm->D-ala) (middle of chain)  (periplasm)
   Genes: WP_054773915.1 or WP_054774938.1 or WP_054774970.1 or WP_082411516.1

4. N-Acetyl-D-glucosamine(anhydrous)N-Acetylmuramyl-tetrapeptide amidase (periplasm)
   N-Acetyl-D-glucosamine(anhydrous)N-Acetylmuramyl-tetrapeptide + H2O → L-alanine-D-glutamate-meso-2,6-diaminoheptanedioate-D-alanine + N-Acetyl-D-glucosamine(anhydrous)N-Acetylmuramic acid  (periplasm)
   Genes: WP_082411719.1

5. Tetrapeptide (LalaDgluMdapDala) transport via ABC system (periplasm)
   ATP [cytosol] + H2O [cytosol] + L-alanine-D-glutamate-meso-2,6-diaminoheptanedioate-D-alanine [periplasm] → L-alanine-D-glutamate-meso-2,6-diaminoheptanedioate-D-alanine [cytosol] + ADP [cytosol] + H+ [cytosol] + Phosphate [cytosol]

6. Tetrapeptide L,D-carboxypeptidase
   L-alanine-D-glutamate-meso-2,6-diaminoheptanedioate-D-alanine + H2O → L-alanine-D-glutamate-meso-2,6-diaminoheptanedioate + D-Alanine  (cytosol)

7. UDP-N-acetylmuramate:L-alanyl-gamma-D-glutamyl-meso-diaminopimelate ligase
   L-alanine-D-glutamate-meso-2,6-diaminoheptanedioate + ATP + UDP-N-acetylmuramate → ADP + H+ + Phosphate + UDP-N-acetylmuramoyl-L-alanyl-D-gamma-glutamyl-meso-2,6-diaminopimelate  (cytosol)

8. GlcNAc-anhMurNAc transport in via proton symport (periplasm)
   N-Acetyl-D-glucosamine(anhydrous)N-Acetylmuramic acid [periplasm] + H+ [periplasm] → N-Acetyl-D-glucosamine(anhydrous)N-Acetylmuramic acid [cytosol] + H+ [cytosol]

9. N-Acetyl-D-glucosamine(anhydrous)N-Acetylmuramyl beta -1,4-N-acetylglucosaminidase
   N-Acetyl-D-glucosamine(anhydrous)N-Acetylmuramic acid + H2O → N-Acetyl-D-glucosamine + 1,6-anhydrous-N-Acetylmuramate  (cytosol)
   Genes: WP_082411805.1

10. N-acetylglucosamine kinase, EC 2.7.1.59
   N-Acetyl-D-glucosamine + ATP → N-Acetyl-D-glucosamine 6-phosphate + ADP + H+  (cytosol)

11. 1,6-anhydrous-N-Acetylmuramate kinase
   1,6-anhydrous-N-Acetylmuramate + ATP + H2O → N-acetylmuramate 6-phosphate + ADP + H+  (cytosol)
   Genes: WP_054773813.1

12. GlcNAc-anhMurNAc tetrapeptide transport in via proton symport (periplasm)
   N-Acetyl-D-glucosamine(anhydrous)N-Acetylmuramyl-tetrapeptide [periplasm] + H+ [periplasm] → N-Acetyl-D-glucosamine(anhydrous)N-Acetylmuramyl-tetrapeptide [cytosol] + H+ [cytosol]

13. N-Acetyl-D-glucosamine(anhydrous)N-Acetylmuramyl-tetrapeptide amidase
   N-Acetyl-D-glucosamine(anhydrous)N-Acetylmuramyl-tetrapeptide + H2O → L-alanine-D-glutamate-meso-2,6-diaminoheptanedioate-D-alanine + N-Acetyl-D-glucosamine(anhydrous)N-Acetylmuramic acid  (cytosol)
   Genes: WP_054774314.1

14. N-Acetyl-D-glucosamine(anhydrous)N-Acetylmuramyl-tetrapeptide beta -1,4-N-acetylglucosaminidase
   N-Acetyl-D-glucosamine(anhydrous)N-Acetylmuramyl-tetrapeptide + H2O → N-Acetyl-D-glucosamine + 1,6-anhydrous-N-Acetylmuramyl-tetrapeptide  (cytosol)
   Genes: WP_082411805.1

15. Anhydrous-N-Acetylmuramyl-tetrapeptide amidase
   1,6-anhydrous-N-Acetylmuramyl-tetrapeptide + H2O → L-alanine-D-glutamate-meso-2,6-diaminoheptanedioate-D-alanine + 1,6-anhydrous-N-Acetylmuramate  (cytosol)
   Genes: WP_054774314.1

16. Murein D,D-endopeptidase (murein4px4p) (periplasm)
   H2O + Two disacharide linked murein units, tetrapeptide corsslinked tetrapeptide (A2pm->D-ala) (middle of chain) → Two linked disacharide tetrapeptide murein units (uncrosslinked, middle of chain)  (periplasm)

17. Murein lytic transglycosylase (murein4p4p) (periplasm)
   Two linked disacharide tetrapeptide murein units (uncrosslinked, middle of chain) → 2 N-Acetyl-D-glucosamine(anhydrous)N-Acetylmuramyl-tetrapeptide  (periplasm)
   Genes: WP_054773915.1 or WP_054774938.1 or WP_054774970.1 or WP_082411516.1

18. Murein L,D-endopeptidase (murein3px3p) (periplasm)
   H2O + Two disacharide linked murein units, tripeptide crosslinked tripeptide (A2pm->A2pm) (middle of chain) → Two linked disacharide tripeptide murein units (uncrosslinked, middle of chain)  (periplasm)
   Genes: WP_054773855.1 or WP_054774422.1 or WP_082411469.1 or WP_082411499.1 or WP_082411569.1

19. Murein lytic transglycosylase (murein3p3p) (periplasm)
   Two linked disacharide tripeptide murein units (uncrosslinked, middle of chain) → 2 N-Acetyl-D-glucosamine(anhydrous)N-Acetylmuramyl-tripeptide  (periplasm)
   Genes: WP_054773915.1 or WP_054774938.1 or WP_054774970.1 or WP_082411516.1

20. N-Acetyl-D-glucosamine(anhydrous)N-Acetylmuramyl-tripeptide amidase (periplasm)
   N-Acetyl-D-glucosamine(anhydrous)N-Acetylmuramyl-tripeptide + H2O → L-alanine-D-glutamate-meso-2,6-diaminoheptanedioate + N-Acetyl-D-glucosamine(anhydrous)N-Acetylmuramic acid  (periplasm)
   Genes: WP_082411719.1

21. Tripeptide (LalaDgluMdap) transport via ABC system (periplasm)
   ATP [cytosol] + H2O [cytosol] + L-alanine-D-glutamate-meso-2,6-diaminoheptanedioate [periplasm] → L-alanine-D-glutamate-meso-2,6-diaminoheptanedioate [cytosol] + ADP [cytosol] + H+ [cytosol] + Phosphate [cytosol]

22. GlcNAc-anhMurNAc tripeptide transport in via proton symport (periplasm)
   N-Acetyl-D-glucosamine(anhydrous)N-Acetylmuramyl-tripeptide [periplasm] + H+ [periplasm] → N-Acetyl-D-glucosamine(anhydrous)N-Acetylmuramyl-tripeptide [cytosol] + H+ [cytosol]

23. N-Acetyl-D-glucosamine(anhydrous)N-Acetylmuramyl-tripeptide amidase
   N-Acetyl-D-glucosamine(anhydrous)N-Acetylmuramyl-tripeptide + H2O → L-alanine-D-glutamate-meso-2,6-diaminoheptanedioate + N-Acetyl-D-glucosamine(anhydrous)N-Acetylmuramic acid  (cytosol)
   Genes: WP_054774314.1

24. N-Acetyl-D-glucosamine(anhydrous)N-Acetylmuramyl-tripeptide beta -1,4-N-acetylglucosaminidase
   N-Acetyl-D-glucosamine(anhydrous)N-Acetylmuramyl-tripeptide + H2O → N-Acetyl-D-glucosamine + 1,6-anhydrous-N-Acetylmuramyl-tripeptide  (cytosol)
   Genes: WP_082411805.1

25. Anhydrous-N-Acetylmuramyl-tripeptide amidase
   1,6-anhydrous-N-Acetylmuramyl-tripeptide + H2O → L-alanine-D-glutamate-meso-2,6-diaminoheptanedioate + 1,6-anhydrous-N-Acetylmuramate  (cytosol)
   Genes: WP_054774314.1

26. Murein L,D-endopeptidase (murein5px3p) (periplasm)
   H2O + Two disacharide linked murein units, pentapeptide corsslinked tripeptide (A2pm->A2pm) (middle of chain) → Two linked disacharide pentapeptide and tripeptide murein units (uncrosslinked, middle of chain)  (periplasm)
   Genes: WP_054773855.1 or WP_054774422.1 or WP_082411469.1 or WP_082411499.1 or WP_082411569.1

27. Murein lytic transglycosylase (murein4p3p) (periplasm)
   Two linked disacharide tetrapeptide and tripeptide murein units (uncrosslinked, middle of chain) → N-Acetyl-D-glucosamine(anhydrous)N-Acetylmuramyl-tripeptide + N-Acetyl-D-glucosamine(anhydrous)N-Acetylmuramyl-tetrapeptide  (periplasm)
   Genes: WP_054773915.1 or WP_054774938.1 or WP_054774970.1 or WP_082411516.1

Genes: WP_054774314.1, WP_082411719.1, WP_082411805.1, WP_054773813.1, WP_054773855.1, WP_054774422.1, WP_082411469.1, WP_082411499.1, WP_082411569.1, WP_054773915.1, WP_054774938.1, WP_054774970.1, WP_082411516.1